One subsystem of EMBL GEMs Clostridium glycyrrhizinilyticum JCM 13369, a genome-scale metabolic model of Clostridium glycyrrhizinilyticum JCM 13369: 96 reactions and 33 genes.
The model file names no subsystems; reactions are grouped by the subsystem or pathway that their identifiers have in BiGG, VMH, KEGG or MetaCyc, so a group may be only a fragment of its pathway.

- Acetoacetyl-ACP + H+ + Nicotinamide adenine dinucleotide phosphate - reduced <=> (3R)-3-Hydroxyacyl-[acyl-carrier protein] + Nicotinamide adenine dinucleotide phosphate in the cytosol. 3-oxoacyl-[acyl-carrier-protein] reductase (n-C4:0) (EC 1.1.1.100), encoded by fabG [WP_054704732_1] or ACZ42O_RS10735 [WP_054705281_1].
- (3R)-3-Hydroxyacyl-[acyl-carrier protein] => But-2-enoyl-[acyl-carrier protein] + H2O in the cytosol. 3-hydroxyacyl-[acyl-carrier-protein] dehydratase (n-C4:0) (EC 4.2.1.58), encoded by fabZ [WP_009266275_1].
- But-2-enoyl-[acyl-carrier protein] + H+ + Nicotinamide adenine dinucleotide - reduced => Butyryl-ACP (n-C4:0ACP) + Nicotinamide adenine dinucleotide in the cytosol. Enoyl-[acyl-carrier-protein] reductase (NADH) (n-C4:0) (EC 2.3.1.-), encoded by fabK [WP_054704729_1].
- Butyryl-ACP (n-C4:0ACP) + H+ + Malonyl-[acyl-carrier protein] => 3-Oxohexanoyl-[acyl-carrier protein] + Acyl carrier protein + CO2 in the cytosol. 3-oxoacyl-[acyl-carrier-protein] synthase (n-C6:0) (EC 2.3.1.86), encoded by fabF [WP_009266277_1] or ACZ42O_RS08055 [WP_054704726_1].
- 3-Oxohexanoyl-[acyl-carrier protein] + H+ + Nicotinamide adenine dinucleotide phosphate - reduced <=> (R)-3-Hydroxyhexanoyl-[acyl-carrier protein] + Nicotinamide adenine dinucleotide phosphate in the cytosol. 3-oxoacyl-[acyl-carrier-protein] reductase (n-C6:0) (EC 2.3.1.86), encoded by fabG [WP_054704732_1] or ACZ42O_RS10735 [WP_054705281_1].
- (R)-3-Hydroxyhexanoyl-[acyl-carrier protein] => H2O + Trans-Hex-2-enoyl-[acyl-carrier protein] in the cytosol. 3-hydroxyacyl-[acyl-carrier-protein] dehydratase (n-C6:0) (EC 4.2.1.59), encoded by fabZ [WP_009266275_1].
- H+ + Nicotinamide adenine dinucleotide - reduced + Trans-Hex-2-enoyl-[acyl-carrier protein] => Hexanoyl-ACP (n-C6:0ACP) + Nicotinamide adenine dinucleotide in the cytosol. Enoyl-[acyl-carrier-protein] reductase (NADH) (n-C6:0) (EC 2.3.1.-), encoded by fabK [WP_054704729_1].
- H+ + Hexanoyl-ACP (n-C6:0ACP) + Malonyl-[acyl-carrier protein] => 3-Oxooctanoyl-[acyl-carrier protein] + Acyl carrier protein + CO2 in the cytosol. 3-oxoacyl-[acyl-carrier-protein] synthase (n-C8:0) (EC 2.3.1.86), encoded by fabF [WP_009266277_1] or ACZ42O_RS08055 [WP_054704726_1].
- 3-Oxooctanoyl-[acyl-carrier protein] + H+ + Nicotinamide adenine dinucleotide phosphate - reduced <=> (R)-3-Hydroxyoctanoyl-[acyl-carrier protein] + Nicotinamide adenine dinucleotide phosphate in the cytosol. 3-oxoacyl-[acyl-carrier-protein] reductase (n-C8:0) (EC 2.3.1.86), encoded by fabG [WP_054704732_1] or ACZ42O_RS10735 [WP_054705281_1].
- (R)-3-Hydroxyoctanoyl-[acyl-carrier protein] => H2O + Trans-Oct-2-enoyl-[acyl-carrier protein] in the cytosol. 3-hydroxyacyl-[acyl-carrier-protein] dehydratase (n-C8:0) (EC 4.2.1.59), encoded by fabZ [WP_009266275_1].
- H+ + Nicotinamide adenine dinucleotide - reduced + Trans-Oct-2-enoyl-[acyl-carrier protein] => Nicotinamide adenine dinucleotide + Octanoyl-ACP (n-C8:0ACP) in the cytosol. Enoyl-[acyl-carrier-protein] reductase (NADH) (n-C8:0) (EC 2.3.1.-), encoded by fabK [WP_054704729_1].
- H+ + Malonyl-[acyl-carrier protein] + Octanoyl-ACP (n-C8:0ACP) => 3-Oxodecanoyl-[acyl-carrier protein] + Acyl carrier protein + CO2 in the cytosol. 3-oxoacyl-[acyl-carrier-protein] synthase (n-C10:0) (EC 2.3.1.86), encoded by fabF [WP_009266277_1] or ACZ42O_RS08055 [WP_054704726_1].
- 3-Oxodecanoyl-[acyl-carrier protein] + H+ + Nicotinamide adenine dinucleotide phosphate - reduced <=> (R)-3-Hydroxydecanoyl-[acyl-carrier protein] + Nicotinamide adenine dinucleotide phosphate in the cytosol. 3-oxoacyl-[acyl-carrier-protein] reductase (n-C10:0) (EC 2.3.1.86), encoded by fabG [WP_054704732_1] or ACZ42O_RS10735 [WP_054705281_1].
- (R)-3-Hydroxydecanoyl-[acyl-carrier protein] => H2O + Trans-Dec-2-enoyl-[acyl-carrier protein] in the cytosol. 3-hydroxyacyl-[acyl-carrier-protein] dehydratase (n-C10:0) (EC 4.2.1.59), encoded by fabZ [WP_009266275_1].
- H+ + Nicotinamide adenine dinucleotide - reduced + Trans-Dec-2-enoyl-[acyl-carrier protein] => Decanoyl-ACP (n-C10:0ACP) + Nicotinamide adenine dinucleotide in the cytosol. Enoyl-[acyl-carrier-protein] reductase (NADH) (n-C10:0) (EC 2.3.1.-), encoded by fabK [WP_054704729_1].
- Decanoyl-ACP (n-C10:0ACP) + H+ + Malonyl-[acyl-carrier protein] => 3-Oxododecanoyl-[acyl-carrier protein] + Acyl carrier protein + CO2 in the cytosol. 3-oxoacyl-[acyl-carrier-protein] synthase (n-C12:0) (EC 2.3.1.86), encoded by fabF [WP_009266277_1] or ACZ42O_RS08055 [WP_054704726_1].
- 3-Oxododecanoyl-[acyl-carrier protein] + H+ + Nicotinamide adenine dinucleotide phosphate - reduced <=> (R)-3-Hydroxydodecanoyl-[acyl-carrier protein] + Nicotinamide adenine dinucleotide phosphate in the cytosol. 3-oxoacyl-[acyl-carrier-protein] reductase (n-C12:0) (EC 2.3.1.86), encoded by fabG [WP_054704732_1] or ACZ42O_RS10735 [WP_054705281_1].
- (R)-3-Hydroxydodecanoyl-[acyl-carrier protein] => H2O + Trans-Dodec-2-enoyl-[acyl-carrier protein] in the cytosol. 3-hydroxyacyl-[acyl-carrier-protein] dehydratase (n-C12:0) (EC 4.2.1.59), encoded by fabZ [WP_009266275_1].
- H+ + Nicotinamide adenine dinucleotide - reduced + Trans-Dodec-2-enoyl-[acyl-carrier protein] => Dodecanoyl-ACP (n-C12:0ACP) + Nicotinamide adenine dinucleotide in the cytosol. Enoyl-[acyl-carrier-protein] reductase (NADH) (n-C12:0) (EC 2.3.1.-), encoded by fabK [WP_054704729_1].
- Dodecanoyl-ACP (n-C12:0ACP) + H+ + Malonyl-[acyl-carrier protein] => 3-Oxotetradecanoyl-[acyl-carrier protein] + Acyl carrier protein + CO2 in the cytosol. 3-oxoacyl-[acyl-carrier-protein] synthase (n-C14:0) (EC 2.3.1.86), encoded by fabF [WP_009266277_1] or ACZ42O_RS08055 [WP_054704726_1].
- 3-Oxotetradecanoyl-[acyl-carrier protein] + H+ + Nicotinamide adenine dinucleotide phosphate - reduced <=> (R)-3-Hydroxytetradecanoyl-[acyl-carrier protein] + Nicotinamide adenine dinucleotide phosphate in the cytosol. 3-oxoacyl-[acyl-carrier-protein] reductase (n-C14:0) (EC 2.3.1.86), encoded by fabG [WP_054704732_1] or ACZ42O_RS10735 [WP_054705281_1].
- (R)-3-Hydroxytetradecanoyl-[acyl-carrier protein] => H2O + Trans-Tetradec-2-enoyl-[acyl-carrier protein] in the cytosol. 3-hydroxyacyl-[acyl-carrier-protein] dehydratase (n-C14:0) (EC 4.2.1.59), encoded by fabZ [WP_009266275_1].
- H+ + Nicotinamide adenine dinucleotide - reduced + Trans-Tetradec-2-enoyl-[acyl-carrier protein] => Myristoyl-ACP (n-C14:0ACP) + Nicotinamide adenine dinucleotide in the cytosol. Enoyl-[acyl-carrier-protein] reductase (NADH) (n-C14:0) (EC 2.3.1.-), encoded by fabK [WP_054704729_1].
- H+ + Malonyl-[acyl-carrier protein] + Myristoyl-ACP (n-C14:0ACP) => 3-Oxohexadecanoyl-[acyl-carrier protein] + Acyl carrier protein + CO2 in the cytosol. 3-oxoacyl-[acyl-carrier-protein] synthase (n-C16:0) (EC 2.3.1.86), encoded by fabF [WP_009266277_1] or ACZ42O_RS08055 [WP_054704726_1].
- 3-Oxohexadecanoyl-[acyl-carrier protein] + H+ + Nicotinamide adenine dinucleotide phosphate - reduced <=> R-3-hydroxypalmitoyl-[acyl-carrier protein] + Nicotinamide adenine dinucleotide phosphate in the cytosol. 3-oxoacyl-[acyl-carrier-protein] reductase (n-C16:0) (EC 2.3.1.86), encoded by fabG [WP_054704732_1] or ACZ42O_RS10735 [WP_054705281_1].
- R-3-hydroxypalmitoyl-[acyl-carrier protein] => H2O + Trans-Hexadec-2-enoyl-[acyl-carrier protein] in the cytosol. 3-hydroxyacyl-[acyl-carrier-protein] dehydratase (n-C16:0) (EC 4.2.1.59), encoded by fabZ [WP_009266275_1].
- H+ + Nicotinamide adenine dinucleotide - reduced + Trans-Hexadec-2-enoyl-[acyl-carrier protein] => Nicotinamide adenine dinucleotide + Palmitoyl-ACP (n-C16:0ACP) in the cytosol. Enoyl-[acyl-carrier-protein] reductase (NADH) (n-C16:0) (EC 1.3.1.9), encoded by fabK [WP_054704729_1].
- H+ + Malonyl-[acyl-carrier protein] + Palmitoyl-ACP (n-C16:0ACP) => 3-Oxooctadecanoyl-[acyl-carrier protein] + Acyl carrier protein + CO2 in the cytosol. 3-oxoacyl-[acyl-carrier-protein] synthase (n-C18:0) (EC 2.3.1.41), encoded by fabF [WP_009266277_1] or ACZ42O_RS08055 [WP_054704726_1].
- 3-Oxooctadecanoyl-[acyl-carrier protein] + H+ + Nicotinamide adenine dinucleotide phosphate - reduced <=> (R)-3-Hydroxyoctadecanoyl-[acyl-carrier protein] + Nicotinamide adenine dinucleotide phosphate in the cytosol. 3-oxoacyl-[acyl-carrier-protein] reductase (n-C18:0) (EC 1.1.1.100), encoded by fabG [WP_054704732_1] or ACZ42O_RS10735 [WP_054705281_1].
- (R)-3-Hydroxyoctadecanoyl-[acyl-carrier protein] => H2O + Trans-octadec-2-enoyl-[acyl-carrier protein] in the cytosol. 3-hydroxyacyl-[acyl-carrier-protein] dehydratase (n-C18:0) (EC 4.2.1.61), encoded by fabZ [WP_009266275_1].
- H+ + Nicotinamide adenine dinucleotide - reduced + Trans-octadec-2-enoyl-[acyl-carrier protein] => Nicotinamide adenine dinucleotide + Octadecanoyl-ACP (n-C18:0ACP) in the cytosol. Enoyl-[acyl-carrier-protein] reductase (NADH) (n-C18:0) (EC 1.3.1.9), encoded by fabK [WP_054704729_1].
- Acyl carrier protein + ATP + Tetradecanoate (n-C14:0) => AMP + Myristoyl-ACP (n-C14:0ACP) + Diphosphate in the cytosol. Acyl-[acyl-carrier-protein] synthetase (n-C14:0) (EC 6.2.1.20), no gene assigned.
- Acyl carrier protein + ATP + Hexadecanoate (n-C16:0) => AMP + Palmitoyl-ACP (n-C16:0ACP) + Diphosphate in the cytosol. Acyl-[acyl-carrier-protein] synthetase  (n-C16:0) (EC 6.2.1.20), no gene assigned.
- Acyl carrier protein + ATP + Octadecenoate (n-C18:1) => AMP + Cis-octadec-11-enoyl-[acyl-carrier protein] (n-C18:1) + Diphosphate in the cytosol. Acyl-[acyl-carrier-protein] synthetase  (n-C18:1), no gene assigned.
- Acyl carrier protein + ATP + Octadecanoate (n-C18:0) => AMP + Octadecanoyl-ACP (n-C18:0ACP) + Diphosphate in the cytosol. Acyl-[acyl-carrier-protein] synthetase  (n-C18:0) (EC 6.2.1.20), no gene assigned.
- Trans-Dec-2-enoyl-[acyl-carrier protein] <=> Cis-dec-3-enoyl-[acyl-carrier protein] (n-C10:1) in the cytosol. Trans-2-decenoyl-ACP isomerase, no gene assigned.
- Cis-dec-3-enoyl-[acyl-carrier protein] (n-C10:1) + H+ + Malonyl-[acyl-carrier protein] => 3-oxo-cis-dodec-5-enoyl-[acyl-carrier protein] + Acyl carrier protein + CO2 in the cytosol. 3-oxoacyl-[acyl-carrier-protein] synthase (n-C12:1) (EC 2.3.1.41), encoded by fabF [WP_009266277_1] or ACZ42O_RS08055 [WP_054704726_1].
- 3-oxo-cis-dodec-5-enoyl-[acyl-carrier protein] + H+ + Nicotinamide adenine dinucleotide phosphate - reduced => (R)-3-hydroxy-cis-dodec-5-enoyl-[acyl-carrier protein] + Nicotinamide adenine dinucleotide phosphate in the cytosol. 3-oxoacyl-[acyl-carrier-protein] reductase (n-C12:1) (EC 1.1.1.100), encoded by fabG [WP_054704732_1] or ACZ42O_RS10735 [WP_054705281_1].
- (R)-3-hydroxy-cis-dodec-5-enoyl-[acyl-carrier protein] => H2O + Trans-3-cis-5-dodecenoyl-[acyl-carrier protein] in the cytosol. 3-hydroxyacyl-[acyl-carrier-protein] dehydratase (n-C12:1) (EC 4.2.1.61), encoded by fabZ [WP_009266275_1].
- H+ + Nicotinamide adenine dinucleotide - reduced + Trans-3-cis-5-dodecenoyl-[acyl-carrier protein] => Cis-dodec-5-enoyl-[acyl-carrier protein] (n-C12:1) + Nicotinamide adenine dinucleotide in the cytosol. Enoyl-[acyl-carrier-protein] reductase (NADH) (n-C12:1) (EC 1.3.1.9), encoded by fabK [WP_054704729_1].
- Cis-dodec-5-enoyl-[acyl-carrier protein] (n-C12:1) + H+ + Malonyl-[acyl-carrier protein] => 3-oxo-cis-myristol-7-eoyl-[acyl-carrier protein] + Acyl carrier protein + CO2 in the cytosol. 3-oxoacyl-[acyl-carrier-protein] synthase (n-C14:1) (EC 2.3.1.41), encoded by fabF [WP_009266277_1] or ACZ42O_RS08055 [WP_054704726_1].
- 3-oxo-cis-myristol-7-eoyl-[acyl-carrier protein] + H+ + Nicotinamide adenine dinucleotide phosphate - reduced => (R)-3-hydroxy-cis-myristol-7-eoyl-[acyl-carrier protein] + Nicotinamide adenine dinucleotide phosphate in the cytosol. 3-oxoacyl-[acyl-carrier-protein] reductase (n-C14:1) (EC 1.1.1.100), encoded by fabG [WP_054704732_1] or ACZ42O_RS10735 [WP_054705281_1].
- (R)-3-hydroxy-cis-myristol-7-eoyl-[acyl-carrier protein] => H2O + Trans-3-cis-7-myristoleoyl-[acyl-carrier protein] in the cytosol. 3-hydroxyacyl-[acyl-carrier-protein] dehydratase (n-C14:1) (EC 4.2.1.61), encoded by fabZ [WP_009266275_1].
- H+ + Nicotinamide adenine dinucleotide - reduced + Trans-3-cis-7-myristoleoyl-[acyl-carrier protein] => Nicotinamide adenine dinucleotide + Cis-tetradec-7-enoyl-[acyl-carrier protein] (n-C14:1) in the cytosol. Enoyl-[acyl-carrier-protein] reductase (NADH) (n-C14:1) (EC 1.3.1.9), encoded by fabK [WP_054704729_1].
- H+ + Malonyl-[acyl-carrier protein] + Cis-tetradec-7-enoyl-[acyl-carrier protein] (n-C14:1) => 3-oxo-cis-palm-9-eoyl-[acyl-carrier protein] + Acyl carrier protein + CO2 in the cytosol. 3-oxoacyl-[acyl-carrier-protein] synthase (n-C16:1) (EC 2.3.1.41), encoded by fabF [WP_009266277_1] or ACZ42O_RS08055 [WP_054704726_1].
- 3-oxo-cis-palm-9-eoyl-[acyl-carrier protein] + H+ + Nicotinamide adenine dinucleotide phosphate - reduced => (R)-3-hydroxy-cis-palm-9-eoyl-[acyl-carrier protein] + Nicotinamide adenine dinucleotide phosphate in the cytosol. 3-oxoacyl-[acyl-carrier-protein] reductase (n-C16:1) (EC 1.1.1.100), encoded by fabG [WP_054704732_1] or ACZ42O_RS10735 [WP_054705281_1].
- (R)-3-hydroxy-cis-palm-9-eoyl-[acyl-carrier protein] => H2O + Trans-3-cis-9-palmitoleoyl-[acyl-carrier protein] in the cytosol. 3-hydroxyacyl-[acyl-carrier-protein] dehydratase (n-C16:1) (EC 4.2.1.61), encoded by fabZ [WP_009266275_1].
- H+ + Nicotinamide adenine dinucleotide - reduced + Trans-3-cis-9-palmitoleoyl-[acyl-carrier protein] => Cis-hexadec-9-enoyl-[acyl-carrier protein] (n-C16:1) + Nicotinamide adenine dinucleotide in the cytosol. Enoyl-[acyl-carrier-protein] reductase (NADH) (n-C16:1) (EC 1.3.1.9), encoded by fabK [WP_054704729_1].
- H+ + Cis-hexadec-9-enoyl-[acyl-carrier protein] (n-C16:1) + Malonyl-[acyl-carrier protein] => 3-oxo-cis-vacc-11-enoyl-[acyl-carrier protein] + Acyl carrier protein + CO2 in the cytosol. 3-oxoacyl-[acyl-carrier-protein] synthase (n-C18:1) (EC 2.3.1.179), encoded by fabF [WP_009266277_1] or ACZ42O_RS08055 [WP_054704726_1].
- 3-oxo-cis-vacc-11-enoyl-[acyl-carrier protein] + H+ + Nicotinamide adenine dinucleotide phosphate - reduced => (R)-3-hydroxy-cis-vacc-11-enoyl-[acyl-carrier protein] + Nicotinamide adenine dinucleotide phosphate in the cytosol. 3-oxoacyl-[acyl-carrier-protein] reductase (n-C18:1) (EC 1.1.1.100), encoded by fabG [WP_054704732_1] or ACZ42O_RS10735 [WP_054705281_1].
- (R)-3-hydroxy-cis-vacc-11-enoyl-[acyl-carrier protein] => H2O + Trans-3-cis-11-vacceoyl-[acyl-carrier protein] in the cytosol. 3-hydroxyacyl-[acyl-carrier-protein] dehydratase (n-C18:1) (EC 4.2.1.61), encoded by fabZ [WP_009266275_1].
- H+ + Nicotinamide adenine dinucleotide - reduced + Trans-3-cis-11-vacceoyl-[acyl-carrier protein] => Nicotinamide adenine dinucleotide + Cis-octadec-11-enoyl-[acyl-carrier protein] (n-C18:1) in the cytosol. Enoyl-[acyl-carrier-protein] reductase (NADH) (n-C18:1) (EC 1.3.1.9), encoded by fabK [WP_054704729_1].
- 2 D-Alanine + ATP <=> ADP + D-Alanyl-D-alanine + H+ + Phosphate in the cytosol. D-alanine-D-alanine ligase (reversible) (EC 6.3.2.4), encoded by ACZ42O_RS14865 [WP_054705316_1].
- D-Alanyl-D-alanine + ATP + UDP-N-acetylmuramoyl-L-alanyl-D-gamma-glutamyl-meso-2,6-diaminopimelate => ADP + H+ + Phosphate + UDP-N-acetylmuramoyl-L-alanyl-D-glutamyl-meso-2,6-diaminopimeloyl-D-alanyl-D-alanine in the cytosol. UDP-N-acetylmuramoyl-L-alanyl-D-glutamyl-meso-2,6-diaminopimeloyl-D-alanyl-D-alanine synthetase (EC 6.3.2.10), encoded by ACZ42O_RS14860 [WP_054705319_1].
- Undecaprenyl phosphate + UDP-N-acetylmuramoyl-L-alanyl-D-glutamyl-meso-2,6-diaminopimeloyl-D-alanyl-D-alanine => Undecaprenyl-diphospho-N-acetylmuramoyl-L-alanyl-D-glutamyl-meso-2,6-diaminopimeloyl-D-alanyl-D-alanine + UMP in the cytosol. Phospho-N-acetylmuramoyl-pentapeptide-transferase (meso-2,6-diaminopimelate) (EC 2.7.8.13), encoded by mraY [WP_009268375_1].
- UDP-N-acetyl-D-glucosamine + Undecaprenyl-diphospho-N-acetylmuramoyl-L-alanyl-D-glutamyl-meso-2,6-diaminopimeloyl-D-alanyl-D-alanine => H+ + Undecaprenyl-diphospho-N-acetylmuramoyl-(N-acetylglucosamine)-L-ala-D-glu-meso-2,6-diaminopimeloyl-D-ala-D-ala + UDP in the cytosol. UDP-N-acetylglucosamine-N-acetylmuramyl-(pentapeptide)pyrophosphoryl-undecaprenol N-acetylglucosamine transferase (EC 2.4.1.227), encoded by murG [WP_054703810_1].
- ATP [cytosol] + Coenzyme A [cytosol] + H+ [periplasm] + Tetradecanoate (n-C14:0) [periplasm] => AMP [cytosol] + H+ [cytosol] + Diphosphate [cytosol] + Tetradecanoyl-CoA (n-C14:0CoA) [cytosol]. Fatty-acid-CoA ligase (tetradecanoate transport via vectoral Co-A coupling), no gene assigned.
- H2O + Tetradecanoyl-CoA (n-C14:0CoA) => Coenzyme A + H+ + Tetradecanoate (n-C14:0) in the cytosol. Fatty-acid-CoA thioesterase (tetradecanoate) (EC 3.1.2.2), encoded by ACZ42O_RS06170 [WP_054703279_1].
- ATP [cytosol] + Coenzyme A [cytosol] + H+ [periplasm] + Tetradecenoate (n-C14:1) [periplasm] => AMP [cytosol] + H+ [cytosol] + Diphosphate [cytosol] + Tetradecenoyl-CoA (n-C14:1CoA) [cytosol]. Fatty-acid-CoA ligase (tetradecenoate transport via vectoral Co-A coupling), no gene assigned.
- H2O + Tetradecenoyl-CoA (n-C14:1CoA) => Coenzyme A + H+ + Tetradecenoate (n-C14:1) in the cytosol. Fatty-acid-CoA thioesterase (tetradecenoate), no gene assigned.
- ATP [cytosol] + Coenzyme A [cytosol] + H+ [periplasm] + Hexadecanoate (n-C16:0) [periplasm] => AMP [cytosol] + H+ [cytosol] + Palmitoyl-CoA (n-C16:0CoA) [cytosol] + Diphosphate [cytosol]. Fatty-acid-CoA ligase (hexadecanoate transport via vectoral Co-A coupling), no gene assigned.
- H2O + Palmitoyl-CoA (n-C16:0CoA) => Coenzyme A + H+ + Hexadecanoate (n-C16:0) in the cytosol. Fatty-acid-CoA thioesterase (hexadecanoate) (EC 3.1.2.22), encoded by ACZ42O_RS06170 [WP_054703279_1].
- ATP [cytosol] + Coenzyme A [cytosol] + H+ [periplasm] + Hexadecenoate (n-C16:1) [periplasm] => AMP [cytosol] + H+ [cytosol] + Hexadecenoyl-CoA (n-C16:1CoA) [cytosol] + Diphosphate [cytosol]. Fatty-acid-CoA ligase (hexadecenoate transport via vectoral Co-A coupling), no gene assigned.
- H2O + Hexadecenoyl-CoA (n-C16:1CoA) => Coenzyme A + H+ + Hexadecenoate (n-C16:1) in the cytosol. Fatty-acid-CoA thioesterase (hexadecenoate), encoded by ACZ42O_RS06170 [WP_054703279_1].
- ATP [cytosol] + Coenzyme A [cytosol] + H+ [periplasm] + Octadecenoate (n-C18:1) [periplasm] => AMP [cytosol] + H+ [cytosol] + Octadecenoyl-CoA (n-C18:1CoA) [cytosol] + Diphosphate [cytosol]. Fatty-acid-CoA ligase (octadecenoate transport via vectoral Co-A coupling), no gene assigned.
- Acetyl-CoA + D-Glucosamine 1-phosphate => N-Acetyl-D-glucosamine 1-phosphate + Coenzyme A + H+ in the cytosol. Glucosamine-1-phosphate N-acetyltransferase (EC 2.3.1.157), encoded by ACZ42O_RS05160 [WP_054703176_1].
- N-Acetyl-D-glucosamine 1-phosphate + H+ + UTP => Diphosphate + UDP-N-acetyl-D-glucosamine in the cytosol. UDP-N-acetylglucosamine diphosphorylase (EC 2.7.7.23), encoded by ACZ42O_RS05160 [WP_054703176_1].
- Phosphoenolpyruvate + UDP-N-acetyl-D-glucosamine => Phosphate + UDP-N-acetyl-3-O-(1-carboxyvinyl)-D-glucosamine in the cytosol. UDP-N-acetylglucosamine 1-carboxyvinyltransferase (EC 2.5.1.7), encoded by murA [WP_009267419_1].
- H+ + Nicotinamide adenine dinucleotide phosphate - reduced + UDP-N-acetyl-3-O-(1-carboxyvinyl)-D-glucosamine => Nicotinamide adenine dinucleotide phosphate + UDP-N-acetylmuramate in the cytosol. UDP-N-acetylenolpyruvoylglucosamine reductase (EC 1.3.1.98), encoded by murB [WP_054705737_1].
- L-Alanine + ATP + UDP-N-acetylmuramate => ADP + H+ + Phosphate + UDP-N-acetylmuramoyl-L-alanine in the cytosol. UDP-N-acetylmuramoyl-L-alanine synthetase (EC 6.3.2.8), encoded by murC [WP_054703350_1].
- ATP + D-Glutamate + UDP-N-acetylmuramoyl-L-alanine => ADP + H+ + Phosphate + UDP-N-acetylmuramoyl-L-alanyl-D-glutamate in the cytosol. UDP-N-acetylmuramoyl-L-alanyl-D-glutamate synthetase (EC 6.3.2.9), encoded by murD [WP_054705369_1].
- Meso-2,6-Diaminoheptanedioate + ATP + UDP-N-acetylmuramoyl-L-alanyl-D-glutamate => ADP + H+ + Phosphate + UDP-N-acetylmuramoyl-L-alanyl-D-gamma-glutamyl-meso-2,6-diaminopimelate in the cytosol. UDP-N-acetylmuramoyl-L-alanyl-D-glutamyl-meso-2,6-diaminopimelate synthetase (EC 6.3.2.13), encoded by ACZ42O_RS09295 [WP_022152655_1].
- CTP + D-Glucose 1-phosphate + H+ <=> Diphosphate + CDP-glucose in the cytosol. Alpha-D-glucose cytidylyltransferase (EC 2.7.7.33), encoded by rfbF [WP_054705569_1].
- CDP-glucose => H2O + CDP-4-dehydro-6-deoxy-D-glucose in the cytosol. CDP glucose 4 6 dehydratase (EC 4.2.1.45), no gene assigned.
- H+ + Nicotinamide adenine dinucleotide - reduced + CDP-4-dehydro-6-deoxy-D-glucose => H2O + Nicotinamide adenine dinucleotide + CDP-4-dehydro-3-6-dideoxy-D-glucose in the cytosol. CDP 4 dehydro 6 deoxyglucose reductase, no gene assigned.
- H+ + Nicotinamide adenine dinucleotide - reduced + CDP-4-dehydro-3-6-dideoxy-D-glucose => Nicotinamide adenine dinucleotide + CDP-abequose in the cytosol. CDP abequose synthase, no gene assigned.
- CDP-abequose + Undecaprenyl diphosphate galactose-rhamnose-mannose => CDP + H+ + Undecaprenyl diphosphate galactose-rhamnose-mannose-abequose in the cytosol. Abequosyl transferase, no gene assigned.
- Acetyl-CoA + Undecaprenyl diphosphate galactose-rhamnose-mannose-abequose => Coenzyme A + Undecaprenyl diphosphate galactose-rhamnose-mannose-abequose-acetyl in the cytosol. O-antigen Acetyl-Transferase, no gene assigned.
- DTTP + D-Glucose 1-phosphate + H+ => DTDPglucose + Diphosphate in the cytosol. Glucose-1-phosphate thymidylyltransferase (EC 2.7.7.24), encoded by rfbA [WP_009267724_1] or ACZ42O_RS05445 [WP_054703149_1] or rfbF [WP_054705569_1].
- DTDPglucose => DTDP-4-dehydro-6-deoxy-D-glucose + H2O in the cytosol. DTDPglucose 4,6-dehydratase (EC 4.2.1.46), encoded by WP_054703277.1 or rfbG [WP_054705556_1] or ACZ42O_RS10510 [WP_054705562_1] or WP_083460743.1.
- DTDP-4-dehydro-6-deoxy-D-glucose => DTDP-4-dehydro-6-deoxy-L-mannose in the cytosol. DTDP-4-dehydrorhamnose 3,5-epimerase (EC 5.1.3.13), encoded by rfbC [WP_009267723_1].
- DTDP-4-dehydro-6-deoxy-L-mannose + H+ + Nicotinamide adenine dinucleotide phosphate - reduced => DTDP-L-rhamnose + Nicotinamide adenine dinucleotide phosphate in the cytosol. DTDP-4-dehydrorhamnose reductase (EC 1.1.1.133), encoded by WP_009268357.1.
- DTDP-L-rhamnose + Undecaprenyl diphosphate galactose => DTDP + H+ + Undecaprenyl diphosphate galactose-rhamnose in the cytosol. Rhamnosyl transferase, no gene assigned.
- GDP-D-mannose + Undecaprenyl diphosphate galactose-rhamnose => GDP + H+ + Undecaprenyl diphosphate galactose-rhamnose-mannose in the cytosol. Mannosyl transferase, no gene assigned.
- D-Glutamate <=> L-Glutamate in the cytosol. Glutamate racemase (EC 5.1.1.3), encoded by WP_054705347.1.
- GDP + H+ + D-Mannose 1-phosphate => GDP-D-mannose + Phosphate in the cytosol. Mannose-1-phosphate guanylyltransferase (GDP) (EC 2.7.7.22), no gene assigned.
- H2O + Two disacharide linked murein units, pentapeptide crosslinked tetrapeptide (A2pm->D-ala) (middle of chain) => D-Alanine + Two disacharide linked murein units, tetrapeptide corsslinked tetrapeptide (A2pm->D-ala) (middle of chain) in the extracellular space. Murein D,D-carboxypeptidase (murein5px4p) (periplasm) (EC 3.4.16.4), encoded by ACZ42O_RS08220 [WP_054704746_1] or WP_083460810.1.
- H2O + Three disacharide linked murein units (pentapeptide crosslinked tetrapeptide (A2pm->D-ala) tetrapeptide corsslinked tetrapeptide (A2pm->D-ala)) (middle of chain) => D-Alanine + Three disacharide linked murein units (tetrapeptide crosslinked tetrapeptide (A2pm->D-ala) & tetrapeptide corsslinked tetrapeptide (A2pm->D-ala)) (middle of chain) in the extracellular space. Murein D,D-carboxypeptidase (murein5px4px4p) (periplasm) (EC 3.4.16.4), encoded by ACZ42O_RS08220 [WP_054704746_1] or WP_083460810.1.
- H2O + Two linked disacharide pentapeptide murein units (uncrosslinked, middle of chain) => D-Alanine + Two linked disacharide pentapeptide and tetrapeptide murein units (uncrosslinked, middle of chain) in the extracellular space. Murein D,D-carboxypeptidase (murein5p5p) (periplasm) (EC 3.4.16.4), encoded by ACZ42O_RS08220 [WP_054704746_1] or WP_083460810.1.
- H2O + Two linked disacharide pentapeptide and tetrapeptide murein units (uncrosslinked, middle of chain) => D-Alanine + Two linked disacharide tetrapeptide murein units (uncrosslinked, middle of chain) in the extracellular space. Murein D,D-carboxypeptidase (murein5p4p) (periplasm) (EC 3.4.16.4), encoded by ACZ42O_RS08220 [WP_054704746_1] or WP_083460810.1.
- H2O + Two linked disacharide pentapeptide and tripeptide murein units (uncrosslinked, middle of chain) => D-Alanine + Two linked disacharide tetrapeptide and tripeptide murein units (uncrosslinked, middle of chain) in the extracellular space. Murein D,D-carboxypeptidase (murein5p3p) (periplasm) (EC 3.4.16.4), encoded by ACZ42O_RS08220 [WP_054704746_1] or WP_083460810.1.
- H2O + 1D-myo-Inositol 1-phosphate => Myo-Inositol + Phosphate in the cytosol. Myo-inositol 1-phosphatase (EC 3.1.3.25), encoded by ACZ42O_RS01285 [WP_009268807_1].
- D-Glucosamine 1-phosphate <=> D-Glucosamine 6-phosphate in the cytosol. Phosphoglucosamine mutase (EC 5.4.2.10), encoded by glmM [WP_054703360_1].
- H2O + Undecaprenyl diphosphate => H+ + Phosphate + Undecaprenyl phosphate in the cytosol. Undecaprenyl-diphosphatase, encoded by ACZ42O_RS13110 [WP_009268162_1] or ACZ42O_RS05560 [WP_054703132_1].
- 2 H+ + Undecaprenyl phosphate + UDPgalactose => UMP + Undecaprenyl diphosphate galactose in the cytosol. Undecaprenol-phosphate galactosephosphotransferase, no gene assigned.
- H2O + Undecaprenyl diphosphate => H+ + Phosphate + Undecaprenyl phosphate in the extracellular space. Undecaprenyl-diphosphatase (periplasm), encoded by ACZ42O_RS13110 [WP_009268162_1].

Genes: fabZ, fabG, ACZ42O_RS10735, fabF, ACZ42O_RS08055, ACZ42O_RS14865, fabK, ACZ42O_RS06170, ACZ42O_RS05160, rfbF, rfbA, ACZ42O_RS05445, WP_054705347.1, ACZ42O_RS08220, WP_083460810.1, ACZ42O_RS01285, mraY, glmM, rfbC, WP_009268357.1, WP_054703277.1, rfbG, ACZ42O_RS10510, WP_083460743.1, ACZ42O_RS09295, murA, murG, murD, murC, murB, ACZ42O_RS13110, ACZ42O_RS05560, ACZ42O_RS14860

Subsystem: Cell Envelope Biosynthesis